Murein Biosynthesis in Myroides phaeus DSM 23313
Subsystem of EMBL GEMs Myroides phaeus DSM 23313, a genome-scale metabolic model of Myroides phaeus DSM 23313. It holds 10 reactions and 5 genes.
The model file names no subsystems; reactions are grouped by the subsystem or pathway that their identifiers have in BiGG, VMH, KEGG or MetaCyc, so a group may be only a fragment of its pathway.

reaction | equation | compartment | EC | gene rule | PMID
MDDCP5pp: Murein D,D-carboxypeptidase (murein5p3p) (periplasm) | H2O + Two linked disacharide pentapeptide and tripeptide murein units (uncrosslinked, middle of chain) → D-Alanine + Two linked disacharide tetrapeptide and tripeptide murein units (uncrosslinked, middle of chain) | periplasm | 3.4.16.4 | - | -
MLDCP2Bpp: Murein L,D-carboxypeptidase (murein4p3p) (periplasm) | H2O + Two linked disacharide tetrapeptide and tripeptide murein units (uncrosslinked, middle of chain) → D-Alanine + Two linked disacharide tripeptide murein units (uncrosslinked, middle of chain) | periplasm | 3.4.17.13 | - | -
MLDCP1Bpp: Murein L,D-carboxypeptidase (murein4p4p) (periplasm) | H2O + Two linked disacharide tetrapeptide murein units (uncrosslinked, middle of chain) → D-Alanine + Two linked disacharide tetrapeptide and tripeptide murein units (uncrosslinked, middle of chain) | periplasm | 3.4.17.13 | - | -
MPTG: Murein polymerizing transglycosylase | 2 Undecaprenyl-diphospho-N-acetylmuramoyl-(N-acetylglucosamine)-L-ala-D-glu-meso-2,6-diaminopimeloyl-D-ala-D-ala [cytosol] → 2 H+ [cytosol] + 2 Undecaprenyl diphosphate [cytosol] + Two linked disacharide pentapeptide murein units (uncrosslinked, middle of chain) [periplasm] | several | - | WP_090404395.1 or WP_090404976.1 or WP_090405601.1 or WP_090407745.1 | -
MCTP1App: Murein crosslinking transpeptidase 1A:(A2pm->D-ala) (periplasm) | Two linked disacharide pentapeptide murein units (uncrosslinked, middle of chain) → D-Alanine + Two disacharide linked murein units, pentapeptide crosslinked tetrapeptide (A2pm->D-ala) (middle of chain) | periplasm | - | WP_090404395.1 or WP_090408866.1 | -
MDDCP1pp: Murein D,D-carboxypeptidase (murein5px4p) (periplasm) | H2O + Two disacharide linked murein units, pentapeptide crosslinked tetrapeptide (A2pm->D-ala) (middle of chain) → D-Alanine + Two disacharide linked murein units, tetrapeptide corsslinked tetrapeptide (A2pm->D-ala) (middle of chain) | periplasm | 3.4.16.4 | - | -
MCTP1Bpp: Murein crosslinking transpeptidase 1B:(A2pm->A2pm) (periplasm) | Two linked disacharide pentapeptide murein units (uncrosslinked, middle of chain) → D-Alanyl-D-alanine + Two disacharide linked murein units, pentapeptide corsslinked tripeptide (A2pm->A2pm) (middle of chain) | periplasm | - | WP_090404395.1 or WP_090408866.1 | -
MPTG2: Murein polymerizing transglycosylase 2 (three linked units) | Undecaprenyl-diphospho-N-acetylmuramoyl-(N-acetylglucosamine)-L-ala-D-glu-meso-2,6-diaminopimeloyl-D-ala-D-ala [cytosol] + Two linked disacharide pentapeptide murein units (uncrosslinked, middle of chain) [periplasm] → H+ [cytosol] + Undecaprenyl diphosphate [cytosol] + Three linked disacharide pentapeptide murein units (uncrosslinked, middle of chain) [periplasm] | several | - | WP_090404395.1 or WP_090405601.1 or WP_090407745.1 | -
MCTP2App: Murein crosslinking transpeptidase 1A:(A2pm->D-ala) (periplasm) | Three linked disacharide pentapeptide murein units (uncrosslinked, middle of chain) → 2 D-Alanine + Three disacharide linked murein units (pentapeptide crosslinked tetrapeptide (A2pm->D-ala) tetrapeptide corsslinked tetrapeptide (A2pm->D-ala)) (middle of chain) | periplasm | - | WP_090404395.1 or WP_090408866.1 | -
MDDCP2pp: Murein D,D-carboxypeptidase (murein5px4px4p) (periplasm) | H2O + Three disacharide linked murein units (pentapeptide crosslinked tetrapeptide (A2pm->D-ala) tetrapeptide corsslinked tetrapeptide (A2pm->D-ala)) (middle of chain) → D-Alanine + Three disacharide linked murein units (tetrapeptide crosslinked tetrapeptide (A2pm->D-ala) & tetrapeptide corsslinked tetrapeptide (A2pm->D-ala)) (middle of chain) | periplasm | 3.4.16.4 | - | -

Genes: WP_090404395.1, WP_090408866.1, WP_090404976.1, WP_090405601.1, WP_090407745.1